Flagellar assembly - Cronobacter malonaticus LMG 23826
KEGG pathway cmj02040
Organism: Cronobacter malonaticus LMG 23826 (Prokaryotes > Bacteria > Enterobacteria > Cronobacter)
Projected from a reference pathway through KEGG orthologs, so not all of it need apply to this organism.
Class: Cellular Processes > Cell motility

Genes
AFK66_021715: flagellar hook-basal body protein FliE [K02408]
AFK66_021710: flagellar M-ring protein FliF [K02409]
fliG (AFK66_021705): flagellar motor switch protein G [K02410]
fliH (AFK66_021700): flagellar assembly protein H [K02411]
fliI (AFK66_021695): flagellar protein export ATPase FliI [K02412; EC 7.4.2.8]
fliJ (AFK66_021690): flagellar protein FliJ [K02413]
AFK66_021685: flagellar hook-length control protein [K02414]
fliL (AFK66_021680): flagellar basal body-associated protein FliL [K02415]
fliM (AFK66_021675): flagellar motor switch protein FliM [K02416]
fliN (AFK66_021670): flagellar motor switch protein FliN [K02417]
AFK66_021665: flagellar biosynthesis protein FliO [K02418]
fliP (AFK66_021660): flagellar biosynthesis protein flip [K02419]
fliQ (AFK66_021655): flagellar biosynthetic protein FliQ [K02420]
fliR (AFK66_021650): flagellar biosynthetic protein FliR [K02421]
AFK66_007530: flagellar protein flhE [K03516]
AFK66_007525: flagellar biosynthesis protein FlhA [K02400]
flhB (AFK66_007520): flagellar biosynthetic protein FlhB [K02401]
AFK66_012120: flagellar biosynthesis protein FlgA [K02386]
AFK66_012115: flagellar biosynthesis protein FlgB [K02387]
flgC (AFK66_012110): flagellar basal-body rod protein FlgC [K02388]
flgD (AFK66_012105): flagellar basal body rod modification protein [K02389]
flgE (AFK66_012100): flagellar biosynthesis protein FlgE [K02390]
flgF (AFK66_012095): flagellar biosynthesis protein FlgF [K02391]
flgG (AFK66_012090): flagellar basal-body rod protein FlgG [K02392]
flgH (AFK66_012085): flagellar basal body L-ring protein [K02393]
flgI (AFK66_012080): flagellar biosynthesis protein FlgA [K02394]
flgJ (AFK66_012075): flagellar biosynthesis protein FlgJ [K02395]
flgK (AFK66_012070): flagellar biosynthesis protein FlgK [K02396]
flgL (AFK66_012065): flagellar biosynthesis protein FlgL [K02397]
AFK66_007240: flagellin [K02406]
AFK66_012980: flagellin [K02406]
AFK66_007235: flagellar cap protein FliD [K02407]
fliS (AFK66_007230): flagellar protein FliS [K02422]
AFK66_007225: flagellar biosynthesis protein FliT [K02423]
AFK66_007445: flagellar motor stator protein MotA [K02556]
motB (AFK66_007450): flagellar motor protein MotB [K02557]
AFK66_012125: flagellar biosynthesis anti-sigma factor FlgM [K02398]
AFK66_012130: flagellar biosynthesis protein FlgN [K02399]
AFK66_007280: cystine transporter subunit [K02424]
AFK66_007275: flagellar regulatory protein FliZ [K02425]
AFK66_002990: RNA polymerase subunit sigma [K03086]
AFK66_007435: transcriptional regulator [K02403]
AFK66_007440: transcriptional regulator [K02402]
AFK66_017960: RNA polymerase sigma-54 factor [K03092]
fliA (AFK66_007270): flagellar biosynthesis sigma factor [K02405]
